Organism: Dickeya dadantii 3937. Proteins placed by automatic annotation (unreviewed entries).

Other members. Genes: Dda3937_01046 (E0SNE1)

Pathway: alginate biosynthesis (glycan biosynthesis) in Dickeya dadantii 3937.
